One subsystem of 16bestgem Scytosiphon promiscuus MALE, a genome-scale metabolic model of Scytosiphon promiscuus: 5 reactions and 7 genes.

1. 4-Hydroxyphenylpyruvate:oxygen oxidoreductase
   3-(4-hydroxyphenyl)pyruvate + dioxygen → CO2 + homogentisate  (cytosol)
   Genes: (S_promiscuus_M_contig40_12845_1) or (S_promiscuus_M_contig40_12809_1) or (S_promiscuus_M_contig17_4025_1) or (S_promiscuus_M_contig20_5874_1) or (S_promiscuus_M_contig17_4025_1 and S_promiscuus_M_contig40_12845_1)

2. rxn07331
   phytyl diphosphate + homogentisate + H+ → 2-methyl-6-phytyl-1,4-benzoquinol + CO2 + diphosphate  (cytosol)
   Genes: S_promiscuus_M_contig32_10246_1

3. rxn07332
   S-adenosyl-L-methionine + 2-methyl-6-phytyl-1,4-benzoquinol → H+ + 2,3-dimethyl-6-phytyl-1,4-benzoquinol + S-adenosyl-L-homocysteine  (cytosol)
   Genes: (S_promiscuus_M_contig30_9813_1) or (S_promiscuus_M_contig59_15914_1)

4. rxn07335
   S-adenosyl-L-methionine + δ-tocopherol → S-adenosyl-L-homocysteine + β-tocopherol + H+  (cytosol)
   Genes: (S_promiscuus_M_contig59_15914_1) or (S_promiscuus_M_contig30_9813_1)

5. S-adenosyl-L-methionine:gamma-tocopherol 5-O-methyltransferase
   S-adenosyl-L-methionine + γ-tocopherol → S-adenosyl-L-homocysteine + α-tocopherol + H+  (cytosol)
   Genes: (S_promiscuus_M_contig59_15914_1) or (S_promiscuus_M_contig30_9813_1)

Subsystem: vitamin E biosynthesis (tocopherols)